Organism: Clostridium fungisolvens. Proteins placed by automatic annotation (unreviewed entries).

Member: glycerol-3-phosphate dehydrogenase [NAD(P)(+)] (EC 1.1.1.94); glycerol-3-phosphate dehydrogenase (NAD(+)) (EC 1.1.1.8). Genes: gpsA (bsdtw1_01389, A0A6V8SFQ7)
  sn-glycerol 3-phosphate + NAD(+) = dihydroxyacetone phosphate + NADH + H(+) [RHEA:11092]
  sn-glycerol 3-phosphate + NADP(+) = dihydroxyacetone phosphate + NADPH + H(+) [RHEA:11096]

Pathway: glycerophospholipid metabolism (membrane lipid metabolism) in Clostridium fungisolvens.
